Pathway: Glutathione metabolism - Myroides sp. A21
KEGG pathway myr00480
Organism: Myroides sp. A21 (Prokaryotes > Bacteria > Bacteroidota > Myroides)
Derived from the reference map by orthology, which does not show that the pathway is active here.
Class: Metabolism > Metabolism of other amino acids

Reactions:
  Glutathione => Glutathione disulfide. Hydrogen peroxide + 2 Glutathione <=> Glutathione disulfide + 2 H2O (R00274, EC 1.11.1.9). Catalysed by glutathione peroxidase: bsaA (MYRA21_3538).
  Glutathione => Cys-Gly + L-Glutamate. Glutathione + H2O <=> Cys-Gly + L-Glutamate (R00494, EC 3.4.19.13). Catalysed by gamma-glutamyltranspeptidase / glutathione hydrolase: ggt (MYRA21_2349).
  Cys-Gly => Glycine + L-Cysteine. Cys-Gly + H2O <=> L-Cysteine + Glycine (R00899, EC 3.4.11.1, 3.4.13.-). Catalysed by leucyl aminopeptidase: pepA (MYRA21_0656); dipeptidase D: MYRA21_2606.
  Glutathione + L-Amino acid => (5-L-Glutamyl)-L-amino acid + Cys-Gly. Glutathione + L-Amino acid <=> Cys-Gly + (5-L-Glutamyl)-L-amino acid (R01262, EC 2.3.2.2). Catalysed by gamma-glutamyltranspeptidase / glutathione hydrolase: ggt.
  R-S-Glutathione => R-S-Cysteinylglycine + L-Glutamate. R-S-Glutathione + H2O <=> R-S-Cysteinylglycine + L-Glutamate (R03916, EC 2.3.2.2). Catalysed by gamma-glutamyltranspeptidase / glutathione hydrolase: ggt.
  R-S-Cysteinylglycine => S-Substituted L-cysteine + Glycine. R-S-Cysteinylglycine + H2O <=> S-Substituted L-cysteine + Glycine (R04951, EC 3.4.11.1, 3.4.13.-). Catalysed by leucyl aminopeptidase: pepA; dipeptidase D: MYRA21_2606.
  NADP+ => NADPH. Isocitrate + NADP+ <=> 2-Oxoglutarate + CO2 + NADPH + H+ (R00267, EC 1.1.1.42). Catalysed by isocitrate dehydrogenase: icd (MYRA21_0401).
  Putrescine => Spermidine. S-Adenosylmethioninamine + Putrescine <=> 5'-Methylthioadenosine + Spermidine (R01920, EC 2.5.1.16). Catalysed by spermidine synthase: MYRA21_2836.
  Cadaverine => Aminopropylcadaverine. S-Adenosylmethioninamine + Cadaverine <=> 5'-Methylthioadenosine + Aminopropylcadaverine (R08359, EC 2.5.1.16). Catalysed by spermidine synthase: MYRA21_2836.

Other genes on the map:
  [EC:3.4.13.-]
